Asaia bogorensis NBRC 16594
===========================

Carbohydrate-active enzymes of this genome, by CAZy family (locus or protein name [GenBank protein]).
Taxonomy ID: 1231624
Lineage: cellular organisms; Bacteria; Pseudomonadati; Pseudomonadota; Alphaproteobacteria; Acetobacterales; Acetobacteraceae; Asaia; Asaia bogorensis
Glycoside Hydrolases (GH) in 29 proteins; GlycosylTransferases (GT) in 58 proteins; Polysaccharide Lyases (PL) in 1 proteins; Carbohydrate Esterases (CE) in 3 proteins; Carbohydrate-Binding Modules (CBM) in 6 proteins

GH3 (1): Asbog_00768 [BAT19063.1]
GH8 (1): Asbog_01436 [BAT19709.1]
GH13 (2): Asbog_00968 [BAT19256.1]; Asbog_02202 (TreY) [BAT20458.1]
GH15 (2): Asbog_00568 [BAT18867.1]; Asbog_02418 [BAT20672.1]
GH20 (1): Asbog_02113 [BAT20369.1]
GH23 (4): Asbog_01603 [BAT19875.1]; Asbog_00215 [BAT18527.1]; Asbog_00068 [BAT18385.1]; Asbog_02241 [BAT20497.1]
GH24 (3): Asbog_01576 [BAT19849.1]; Asbog_00078 [BAT18395.1]; Asbog_02049 [BAT20306.1]
GH32 (4): Asbog_02357 [BAT20612.1]; Asbog_02194 [BAT20450.1]; Asbog_01273 [BAT19547.1]; Asbog_00816 [BAT19111.1]
GH37 (1): Asbog_00031 [BAT18349.1]
GH68 (1): Asbog_02356 [BAT20611.1]
GH102 (1): Asbog_01792 [BAT20054.1]
GH103 (1): Asbog_01333 [BAT19607.1]
GH186 (1): Asbog_02765 [BAT21001.1]
GHnc (3): Asbog_02289 [BAT20544.1]; Asbog_02358 [BAT20613.1]; Asbog_00664 [BAT18960.1]
GT1 (1): Asbog_02167 [BAT20423.1]
GT2 (13): Asbog_00012 [BAT18330.1]; Asbog_01057 [BAT19340.1]; Asbog_02600 (HpnB) [BAT20846.1]; Asbog_01467 [BAT19740.1]; Asbog_00500 [BAT18806.1]; Asbog_01433 (CelA) [BAT19706.1]; Asbog_00200 (fragment) [BAT18512.1]; Asbog_02388 [BAT20642.1]; Asbog_00514 [BAT18820.1]; Asbog_02587 [BAT20833.1]; Asbog_01742 [BAT20004.1]; Asbog_02609 [BAT20855.1]; Asbog_02766 [BAT21002.1]
GT2+GT2 (1): Asbog_00674 [BAT18970.1]
GT2+GTnc (3): Asbog_00623 [BAT18921.1]; Asbog_02616 [BAT20862.1]; Asbog_02022 [BAT20280.1]
GT4 (11): Asbog_00235 [BAT18547.1]; Asbog_00810 [BAT19105.1]; Asbog_02023 [BAT20281.1]; Asbog_02203 [BAT20459.1]; Asbog_02155 [BAT20411.1]; Asbog_02206 [BAT20462.1]; Asbog_01698 [BAT19962.1]; Asbog_02638 [BAT20883.1]; Asbog_02065 [BAT20321.1]; Asbog_00626 [BAT18924.1]; Asbog_00938 [BAT19232.1]
GT4+GT2 (1): Asbog_01286 [BAT19560.1]
GT4+GT4 (1): Asbog_00453 [BAT18762.1]
GT5 (1): Asbog_02199 (GlgA) [BAT20455.1]
GT9 (2): Asbog_01699 [BAT19963.1]; Asbog_02626 [BAT20871.1]
GT19 (1): Asbog_00908 (LpxB) [BAT19202.1]
GT20 (1): Asbog_02812 (OtsA) [BAT21047.1]
GT21 (1): Asbog_00209 (HpnI) [BAT18521.1]
GT25 (1): Asbog_02327 [BAT20582.1]
GT28 (1): Asbog_01021 (MurG) [BAT19306.1]
GT30 (1): Asbog_01676 [BAT19940.1]
GT32 (1): Asbog_01773 [BAT20035.1]
GT51 (2): Asbog_00143 [BAT18459.1]; Asbog_01848 [BAT20109.1]
GT102+GT103 (1): Asbog_01187 [BAT19462.1]
GT112 (3): Asbog_02157 [BAT20413.1]; Asbog_00592 [BAT18891.1]; Asbog_02156 [BAT20412.1]
GT119 (2): Asbog_00842 (RodA) [BAT19136.1]; Asbog_01022 [BAT19307.1]
GT139 (1): Asbog_02328 [BAT20583.1]
GTnc (2): Asbog_02029 [BAT20287.1]; Asbog_00540 (fragment) [BAT18840.1]
GTnc+CBM47 (1): Asbog_01310 [BAT19584.1]
PLnc (1): Asbog_02476 [BAT20730.1]
CE4 (1): Asbog_01723 [BAT19985.1]
CE9 (1): Asbog_02117 (NagA) [BAT20373.1]
CE11 (1): Asbog_01014 (LpxC) [BAT19299.1]
CBM47 (1): Asbog_01270 [BAT19544.1]
CBM48+GH13 (3): Asbog_02200 [BAT20456.1]; Asbog_02198 (GlgX) [BAT20454.1]; Asbog_02201 (TreZ) [BAT20457.1]
CBM50 (1): Asbog_01917 [BAT20177.1]